Pathway: Fatty acid biosynthesis - Pseudomonas knackmussii
KEGG pathway pkc00061
Organism: Pseudomonas knackmussii (Prokaryotes > Bacteria > other Gammaproteobacteria > Pseudomonas)
Genes are placed on KEGG's reference pathway by orthology. The organism may not use every step.
Class: Metabolism > Lipid metabolism

## Fatty acid biosynthesis, elongation (module M00083, complete in this genome)
Step 1: Acetyl-[acyl-carrier protein] + Malonyl-[acyl-carrier protein] => Acetoacetyl-[acp]. Acetyl-[acyl-carrier protein] + Malonyl-[acyl-carrier protein] <=> Acetoacetyl-[acp] + CO2 + Acyl-carrier protein (R04355, EC 2.3.1.179, 2.3.1.41). Catalysed by 3-oxoacyl-[acyl-carrier-protein] synthase I: fabB (PKB_1824); 3-oxoacyl-[acyl-carrier-protein] synthase II: fabf3 (PKB_4007), fabf1 (PKB_3734).
Step 2: Acetoacetyl-[acp] <=> (3R)-3-Hydroxybutanoyl-[acyl-carrier protein]. (3R)-3-Hydroxybutanoyl-[acyl-carrier protein] + NADP+ <=> Acetoacetyl-[acp] + NADPH + H+ (R04533, EC 1.1.1.100). Catalysed by 3-oxoacyl-[acyl-carrier protein] reductase: PKB_4247, PKB_2174, PKB_2445, PKB_2809, yjgI (PKB_2999), fabg3 (PKB_3736), fabg1 (PKB_2667), PKB_2644, fabg5 (PKB_4498), fabg7 (PKB_5111), PKB_2964, PKB_4391.
Step 3: (3R)-3-Hydroxybutanoyl-[acyl-carrier protein] <=> But-2-enoyl-[acyl-carrier protein]. (3R)-3-Hydroxybutanoyl-[acyl-carrier protein] <=> But-2-enoyl-[acyl-carrier protein] + H2O (R04428, EC 4.2.1.59). Catalysed by 3-hydroxyacyl-[acyl-carrier protein] dehydratase / trans-2-decenoyl-[acyl-carrier protein] isomerase: fabA (PKB_1825); 3-hydroxyacyl-[acyl-carrier-protein] dehydratase: fabZ (PKB_1229).
Step 4: But-2-enoyl-[acyl-carrier protein] <=> Butyryl-[acp]. Butyryl-[acp] + NAD+ <=> But-2-enoyl-[acyl-carrier protein] + NADH + H+ (R04429, EC 1.3.1.9). Catalysed by enoyl-[acyl-carrier protein] reductase I: fabI (PKB_1992). Alternatively: Butyryl-[acp] + NADP+ <=> But-2-enoyl-[acyl-carrier protein] + NADPH + H+ (R04430, EC 1.3.1.10). Catalysed by enoyl-[acyl-carrier protein] reductase I: fabI.
Step 5: Butyryl-[acp] + Malonyl-[acyl-carrier protein] => 3-Oxohexanoyl-[acp]. Butyryl-[acp] + Malonyl-[acyl-carrier protein] <=> 3-Oxohexanoyl-[acp] + CO2 + Acyl-carrier protein (R04952, EC 2.3.1.179, 2.3.1.41). Catalysed by 3-oxoacyl-[acyl-carrier-protein] synthase I: fabB; 3-oxoacyl-[acyl-carrier-protein] synthase II: fabf3, fabf1.
Step 6: 3-Oxohexanoyl-[acp] <=> (3R)-3-Hydroxyhexanoyl-[acyl-carrier protein]. (3R)-3-Hydroxyhexanoyl-[acyl-carrier protein] + NADP+ <=> 3-Oxohexanoyl-[acp] + NADPH + H+ (R04953, EC 1.1.1.100). Catalysed by 3-oxoacyl-[acyl-carrier protein] reductase: PKB_4247, PKB_2174, PKB_2445, PKB_2809, yjgI, fabg3, fabg1, PKB_2644, fabg5, fabg7, PKB_2964, PKB_4391.
Step 7: (3R)-3-Hydroxyhexanoyl-[acyl-carrier protein] <=> trans-Hex-2-enoyl-[acp]. (3R)-3-Hydroxyhexanoyl-[acyl-carrier protein] <=> trans-Hex-2-enoyl-[acp] + H2O (R04954, EC 4.2.1.59). Catalysed by 3-hydroxyacyl-[acyl-carrier protein] dehydratase / trans-2-decenoyl-[acyl-carrier protein] isomerase: fabA; 3-hydroxyacyl-[acyl-carrier-protein] dehydratase: fabZ.
Step 8: trans-Hex-2-enoyl-[acp] <=> Hexanoyl-[acp]. Hexanoyl-[acp] + NAD+ <=> trans-Hex-2-enoyl-[acp] + NADH + H+ (R04955, EC 1.3.1.9). Catalysed by enoyl-[acyl-carrier protein] reductase I: fabI. Alternatively: Hexanoyl-[acp] + NADP+ <=> trans-Hex-2-enoyl-[acp] + NADPH + H+ (R04956, EC 1.3.1.10). Catalysed by enoyl-[acyl-carrier protein] reductase I: fabI.
Step 9: Hexanoyl-[acp] + Malonyl-[acyl-carrier protein] => 3-Oxooctanoyl-[acp]. Hexanoyl-[acp] + Malonyl-[acyl-carrier protein] <=> 3-Oxooctanoyl-[acp] + CO2 + Acyl-carrier protein (R04957, EC 2.3.1.179, 2.3.1.41). Catalysed by 3-oxoacyl-[acyl-carrier-protein] synthase I: fabB; 3-oxoacyl-[acyl-carrier-protein] synthase II: fabf3, fabf1.
Step 10: 3-Oxooctanoyl-[acp] <=> (3R)-3-Hydroxyoctanoyl-[acyl-carrier protein]. (3R)-3-Hydroxyoctanoyl-[acyl-carrier protein] + NADP+ <=> 3-Oxooctanoyl-[acp] + NADPH + H+ (R04536, EC 1.1.1.100). Catalysed by 3-oxoacyl-[acyl-carrier protein] reductase: PKB_4247, PKB_2174, PKB_2445, PKB_2809, yjgI, fabg3, fabg1, PKB_2644, fabg5, fabg7, PKB_2964, PKB_4391.
Step 11: (3R)-3-Hydroxyoctanoyl-[acyl-carrier protein] <=> trans-Oct-2-enoyl-[acp]. (3R)-3-Hydroxyoctanoyl-[acyl-carrier protein] <=> trans-Oct-2-enoyl-[acp] + H2O (R04537, EC 4.2.1.59). Catalysed by 3-hydroxyacyl-[acyl-carrier protein] dehydratase / trans-2-decenoyl-[acyl-carrier protein] isomerase: fabA; 3-hydroxyacyl-[acyl-carrier-protein] dehydratase: fabZ.
Step 12: trans-Oct-2-enoyl-[acp] <=> Octanoyl-[acp]. Octanoyl-[acp] + NAD+ <=> trans-Oct-2-enoyl-[acp] + NADH + H+ (R04958, EC 1.3.1.9). Catalysed by enoyl-[acyl-carrier protein] reductase I: fabI. Alternatively: Octanoyl-[acp] + NADP+ <=> trans-Oct-2-enoyl-[acp] + NADPH + H+ (R04959, EC 1.3.1.10). Catalysed by enoyl-[acyl-carrier protein] reductase I: fabI.
Step 13: Octanoyl-[acp] + Malonyl-[acyl-carrier protein] => 3-Oxodecanoyl-[acp]. Octanoyl-[acp] + Malonyl-[acyl-carrier protein] <=> 3-Oxodecanoyl-[acp] + CO2 + Acyl-carrier protein (R04960, EC 2.3.1.179, 2.3.1.41). Catalysed by 3-oxoacyl-[acyl-carrier-protein] synthase I: fabB; 3-oxoacyl-[acyl-carrier-protein] synthase II: fabf3, fabf1.
Step 14: 3-Oxodecanoyl-[acp] <=> (3R)-3-Hydroxydecanoyl-[acyl-carrier protein]. (3R)-3-Hydroxydecanoyl-[acyl-carrier protein] + NADP+ <=> 3-Oxodecanoyl-[acp] + NADPH (R04534, EC 1.1.1.100). Catalysed by 3-oxoacyl-[acyl-carrier protein] reductase: PKB_4247, PKB_2174, PKB_2445, PKB_2809, yjgI, fabg3, fabg1, PKB_2644, fabg5, fabg7, PKB_2964, PKB_4391.
Step 15: (3R)-3-Hydroxydecanoyl-[acyl-carrier protein] <=> trans-Dec-2-enoyl-[acp]. (3R)-3-Hydroxydecanoyl-[acyl-carrier protein] <=> trans-Dec-2-enoyl-[acp] + H2O (R04535, EC 4.2.1.59). Catalysed by 3-hydroxyacyl-[acyl-carrier protein] dehydratase / trans-2-decenoyl-[acyl-carrier protein] isomerase: fabA; 3-hydroxyacyl-[acyl-carrier-protein] dehydratase: fabZ.
Step 16: trans-Dec-2-enoyl-[acp] <=> Decanoyl-[acp]. Decanoyl-[acp] + NAD+ <=> trans-Dec-2-enoyl-[acp] + NADH + H+ (R04961, EC 1.3.1.9). Catalysed by enoyl-[acyl-carrier protein] reductase I: fabI. Alternatively: Decanoyl-[acp] + NADP+ <=> trans-Dec-2-enoyl-[acp] + NADPH + H+ (R04962, EC 1.3.1.10). Catalysed by enoyl-[acyl-carrier protein] reductase I: fabI.
Step 17: Decanoyl-[acp] + Malonyl-[acyl-carrier protein] => 3-Oxododecanoyl-[acp]. Decanoyl-[acp] + Malonyl-[acyl-carrier protein] <=> 3-Oxododecanoyl-[acp] + CO2 + Acyl-carrier protein (R04963, EC 2.3.1.179, 2.3.1.41). Catalysed by 3-oxoacyl-[acyl-carrier-protein] synthase I: fabB; 3-oxoacyl-[acyl-carrier-protein] synthase II: fabf3, fabf1.
Step 18: 3-Oxododecanoyl-[acp] <=> (3R)-3-Hydroxydodecanoyl-[acyl-carrier protein]. (3R)-3-Hydroxydodecanoyl-[acyl-carrier protein] + NADP+ <=> 3-Oxododecanoyl-[acp] + NADPH + H+ (R04964, EC 1.1.1.100). Catalysed by 3-oxoacyl-[acyl-carrier protein] reductase: PKB_4247, PKB_2174, PKB_2445, PKB_2809, yjgI, fabg3, fabg1, PKB_2644, fabg5, fabg7, PKB_2964, PKB_4391.
Step 19: (3R)-3-Hydroxydodecanoyl-[acyl-carrier protein] <=> trans-Dodec-2-enoyl-[acp]. (3R)-3-Hydroxydodecanoyl-[acyl-carrier protein] <=> trans-Dodec-2-enoyl-[acp] + H2O (R04965, EC 4.2.1.59). Catalysed by 3-hydroxyacyl-[acyl-carrier protein] dehydratase / trans-2-decenoyl-[acyl-carrier protein] isomerase: fabA; 3-hydroxyacyl-[acyl-carrier-protein] dehydratase: fabZ.
Step 20: trans-Dodec-2-enoyl-[acp] <=> Dodecanoyl-[acyl-carrier protein]. Dodecanoyl-[acyl-carrier protein] + NAD+ <=> trans-Dodec-2-enoyl-[acp] + NADH + H+ (R04724, EC 1.3.1.9). Catalysed by enoyl-[acyl-carrier protein] reductase I: fabI. Alternatively: Dodecanoyl-[acyl-carrier protein] + NADP+ <=> trans-Dodec-2-enoyl-[acp] + NADPH + H+ (R04725, EC 1.3.1.10). Catalysed by enoyl-[acyl-carrier protein] reductase I: fabI.
Step 21: Dodecanoyl-[acyl-carrier protein] + Malonyl-[acyl-carrier protein] => 3-Oxotetradecanoyl-[acp]. Dodecanoyl-[acyl-carrier protein] + Malonyl-[acyl-carrier protein] <=> 3-Oxotetradecanoyl-[acp] + CO2 + Acyl-carrier protein (R04726, EC 2.3.1.179, 2.3.1.41). Catalysed by 3-oxoacyl-[acyl-carrier-protein] synthase I: fabB; 3-oxoacyl-[acyl-carrier-protein] synthase II: fabf3, fabf1.
Step 22: 3-Oxotetradecanoyl-[acp] <=> (3R)-3-Hydroxytetradecanoyl-[acyl-carrier protein]. (3R)-3-Hydroxytetradecanoyl-[acyl-carrier protein] + NADP+ <=> 3-Oxotetradecanoyl-[acp] + NADPH + H+ (R04566, EC 1.1.1.100). Catalysed by 3-oxoacyl-[acyl-carrier protein] reductase: PKB_4247, PKB_2174, PKB_2445, PKB_2809, yjgI, fabg3, fabg1, PKB_2644, fabg5, fabg7, PKB_2964, PKB_4391.
Step 23: (3R)-3-Hydroxytetradecanoyl-[acyl-carrier protein] <=> trans-Tetradec-2-enoyl-[acp]. (3R)-3-Hydroxytetradecanoyl-[acyl-carrier protein] <=> trans-Tetradec-2-enoyl-[acp] + H2O (R04568, EC 4.2.1.59). Catalysed by 3-hydroxyacyl-[acyl-carrier protein] dehydratase / trans-2-decenoyl-[acyl-carrier protein] isomerase: fabA; 3-hydroxyacyl-[acyl-carrier-protein] dehydratase: fabZ.
Step 24: trans-Tetradec-2-enoyl-[acp] <=> Tetradecanoyl-[acp]. Tetradecanoyl-[acp] + NAD+ <=> trans-Tetradec-2-enoyl-[acp] + NADH + H+ (R04966, EC 1.3.1.9). Catalysed by enoyl-[acyl-carrier protein] reductase I: fabI. Alternatively: Tetradecanoyl-[acp] + NADP+ <=> trans-Tetradec-2-enoyl-[acp] + NADPH + H+ (R04967, EC 1.3.1.10). Catalysed by enoyl-[acyl-carrier protein] reductase I: fabI.
Step 25: Tetradecanoyl-[acp] + Malonyl-[acyl-carrier protein] => 3-Oxohexadecanoyl-[acp]. Tetradecanoyl-[acp] + Malonyl-[acyl-carrier protein] <=> 3-Oxohexadecanoyl-[acp] + CO2 + Acyl-carrier protein (R04968, EC 2.3.1.179, 2.3.1.41). Catalysed by 3-oxoacyl-[acyl-carrier-protein] synthase I: fabB; 3-oxoacyl-[acyl-carrier-protein] synthase II: fabf3, fabf1.
Step 26: 3-Oxohexadecanoyl-[acp] <=> (3R)-3-Hydroxypalmitoyl-[acyl-carrier protein]. (3R)-3-Hydroxypalmitoyl-[acyl-carrier protein] + NADP+ <=> 3-Oxohexadecanoyl-[acp] + NADPH + H+ (R04543, EC 1.1.1.100). Catalysed by 3-oxoacyl-[acyl-carrier protein] reductase: PKB_4247, PKB_2174, PKB_2445, PKB_2809, yjgI, fabg3, fabg1, PKB_2644, fabg5, fabg7, PKB_2964, PKB_4391.
Step 27: (3R)-3-Hydroxypalmitoyl-[acyl-carrier protein] <=> trans-Hexadec-2-enoyl-[acp]. (3R)-3-Hydroxypalmitoyl-[acyl-carrier protein] <=> trans-Hexadec-2-enoyl-[acp] + H2O (R04544, EC 4.2.1.59). Catalysed by 3-hydroxyacyl-[acyl-carrier protein] dehydratase / trans-2-decenoyl-[acyl-carrier protein] isomerase: fabA; 3-hydroxyacyl-[acyl-carrier-protein] dehydratase: fabZ.
Step 28: trans-Hexadec-2-enoyl-[acp] <=> Hexadecanoyl-[acp]. Hexadecanoyl-[acp] + NAD+ <=> trans-Hexadec-2-enoyl-[acp] + NADH + H+ (R04969, EC 1.3.1.9). Catalysed by enoyl-[acyl-carrier protein] reductase I: fabI. Alternatively: Hexadecanoyl-[acp] + NADP+ <=> trans-Hexadec-2-enoyl-[acp] + NADPH + H+ (R04970, EC 1.3.1.10). Catalysed by enoyl-[acyl-carrier protein] reductase I: fabI.

## Fatty acid biosynthesis, initiation (module M00082, complete in this genome)
Step 1: Acetyl-CoA <=> Malonyl-CoA. ATP + Acetyl-CoA + HCO3- <=> ADP + Orthophosphate + Malonyl-CoA (R00742, EC 6.4.1.2). Catalysed by acetyl-CoA carboxylase, biotin carboxylase subunit: accC (PKB_5167); acetyl-CoA carboxylase carboxyl transferase subunit alpha: accA (PKB_1234); acetyl-CoA carboxylase carboxyl transferase subunit beta: accD (PKB_3865); acetyl-CoA carboxylase biotin carboxyl carrier protein: accB (PKB_5166).
Step 2: Malonyl-CoA => Malonyl-[acyl-carrier protein]. Malonyl-CoA + Acyl-carrier protein <=> CoA + Malonyl-[acyl-carrier protein] (R01626, EC 2.3.1.39). Catalysed by [acyl-carrier-protein] S-malonyltransferase: fabD (PKB_3737).
Step 3: From the substrate of step 1: Acetyl-CoA => Acetyl-[acyl-carrier protein]. Reaction R01624. No gene is listed for this step.
Step 4: Acetyl-[acyl-carrier protein] + Malonyl-[acyl-carrier protein] => Acetoacetyl-[acp]. Reaction R04355 (fabB, fabf3, fabf1), as in step 1 of module M00083.
- Alternative to steps 3-4: Acetyl-CoA + Malonyl-[acyl-carrier protein] => Acetoacetyl-[acp]. Acetyl-CoA + Malonyl-[acyl-carrier protein] <=> Acetoacetyl-[acp] + CoA + CO2 (R10707, EC 2.3.1.180). Catalysed by acetoacetyl-[acyl-carrier protein] synthase: PKB_5510.

## Further reactions
- Hexadecanoic acid => Palmitoyl-CoA. ATP + Hexadecanoic acid + CoA <=> AMP + Palmitoyl-CoA + Diphosphate (R01280, EC 6.2.1.3). Catalysed by long-chain-fatty-acid---CoA ligase: fadd1 (PKB_0045), fadd3 (PKB_1524), fadd5 (PKB_1525), PKB_4277, PKB_1830.
- Acyl-[acyl-carrier protein] + Malonyl-[acyl-carrier protein] => 3-Oxoacyl-[acyl-carrier protein]. Acyl-[acyl-carrier protein] + Malonyl-[acyl-carrier protein] <=> 3-Oxoacyl-[acyl-carrier protein] + CO2 + Acyl-carrier protein (R02768, EC 2.3.1.179, 2.3.1.41). Catalysed by 3-oxoacyl-[acyl-carrier-protein] synthase I: fabB; 3-oxoacyl-[acyl-carrier-protein] synthase II: fabf3, fabf1.
- 3-Oxoacyl-[acyl-carrier protein] <=> (3R)-3-Hydroxyacyl-[acyl-carrier protein]. (3R)-3-Hydroxyacyl-[acyl-carrier protein] + NADP+ <=> 3-Oxoacyl-[acyl-carrier protein] + NADPH + H+ (R02767, EC 1.1.1.100). Catalysed by 3-oxoacyl-[acyl-carrier protein] reductase: PKB_4247, PKB_2174, PKB_2445, PKB_2809, yjgI, fabg3, fabg1, PKB_2644, fabg5, fabg7, PKB_2964, PKB_4391.
- (3R)-3-Hydroxyacyl-[acyl-carrier protein] <=> trans-2,3-Dehydroacyl-[acyl-carrier protein]. (3R)-3-Hydroxyacyl-[acyl-carrier protein] <=> trans-2,3-Dehydroacyl-[acyl-carrier protein] + H2O (R10208, EC 4.2.1.59). Catalysed by 3-hydroxyacyl-[acyl-carrier protein] dehydratase / trans-2-decenoyl-[acyl-carrier protein] isomerase: fabA; 3-hydroxyacyl-[acyl-carrier-protein] dehydratase: fabZ.
- trans-2,3-Dehydroacyl-[acyl-carrier protein] <=> Acyl-[acyl-carrier protein]. Acyl-[acyl-carrier protein] + NAD+ <=> trans-2,3-Dehydroacyl-[acyl-carrier protein] + NADH + H+ (R01403, EC 1.3.1.9). Catalysed by enoyl-[acyl-carrier protein] reductase I: fabI.
- trans-2,3-Dehydroacyl-[acyl-carrier protein] <=> Acyl-[acyl-carrier protein]. Acyl-[acyl-carrier protein] + NADP+ <=> trans-2,3-Dehydroacyl-[acyl-carrier protein] + NADPH + H+ (R01404, EC 1.3.1.10). Catalysed by enoyl-[acyl-carrier protein] reductase I: fabI.
- Hexadecanoyl-[acp] + Malonyl-[acyl-carrier protein] => 3-Oxostearoyl-[acp]. Hexadecanoyl-[acp] + Malonyl-[acyl-carrier protein] <=> 3-Oxostearoyl-[acp] + Acyl-carrier protein + CO2 (R07762, EC 2.3.1.179, 2.3.1.41). Catalysed by 3-oxoacyl-[acyl-carrier-protein] synthase I: fabB; 3-oxoacyl-[acyl-carrier-protein] synthase II: fabf3, fabf1.
- 3-Oxostearoyl-[acp] <=> (3R)-3-Hydroxyoctadecanoyl-[acyl-carrier protein]. 3-Oxostearoyl-[acp] + NADPH + H+ <=> (3R)-3-Hydroxyoctadecanoyl-[acyl-carrier protein] + NADP+ (R07763, EC 1.1.1.100). Catalysed by 3-oxoacyl-[acyl-carrier protein] reductase: PKB_4247, PKB_2174, PKB_2445, PKB_2809, yjgI, fabg3, fabg1, PKB_2644, fabg5, fabg7, PKB_2964, PKB_4391.
- (3R)-3-Hydroxyoctadecanoyl-[acyl-carrier protein] <=> (2E)-Octadecenoyl-[acp]. (3R)-3-Hydroxyoctadecanoyl-[acyl-carrier protein] <=> (2E)-Octadecenoyl-[acp] + H2O (R07764, EC 2.3.1.-, 4.2.1.-). Catalysed by 3-hydroxyacyl-[acyl-carrier-protein] dehydratase: fabZ.
- (2E)-Octadecenoyl-[acp] <=> Octadecanoyl-[acyl-carrier protein]. (2E)-Octadecenoyl-[acp] + NADH + H+ <=> Octadecanoyl-[acyl-carrier protein] + NAD+ (R07765, EC 1.3.1.9). Catalysed by enoyl-[acyl-carrier protein] reductase I: fabI.
- trans-Dec-2-enoyl-[acp] <=> cis-Dec-3-enoyl-[acp] (R07639, EC 5.3.3.14). Catalysed by 3-hydroxyacyl-[acyl-carrier protein] dehydratase / trans-2-decenoyl-[acyl-carrier protein] isomerase: fabA.
- Long-chain fatty acid => Long-chain acyl-CoA. ATP + Long-chain fatty acid + CoA <=> AMP + Diphosphate + Long-chain acyl-CoA (R00390, EC 6.2.1.3). Catalysed by long-chain-fatty-acid---CoA ligase: fadd1, fadd3, fadd5, PKB_4277, PKB_1830.

## Other genes on the map
- PKB_3735: hypothetical protein [K02078]

## Modules complete in this genome
- beta-Oxidation, acyl-CoA synthesis (M00086)
- Fatty acid biosynthesis, initiation (M00082)
- Fatty acid biosynthesis, elongation (M00083)
